L-serine biosynthesis in Nothoprocta ornata

Class: Amino-acid biosynthesis. Proteins placed by automatic annotation (unreviewed entries).

Sub-pathway: L-serine from 3-phospho-D-glycerate
Step 1 of 3: phosphoglycerate dehydrogenase (EC 1.1.1.95). Genes: Phgdh (NOTORN_R09242, A0A7K7ATQ1)
  (2R)-3-phosphoglycerate + NAD(+) = 3-phosphooxypyruvate + NADH + H(+) [RHEA:12641]
Step 2 of 3: phosphoserine transaminase (EC 2.6.1.52). Genes: Psat1 (NOTORN_R09585, A0A7K7AJ01)
  O-phospho-L-serine + 2-oxoglutarate = 3-phosphooxypyruvate + L-glutamate [RHEA:14329]
Step 3 of 3: phosphoserine phosphatase (EC 3.1.3.3). Genes: Psph (NOTORN_R09087, A0A7K7ANX2)
  O-phospho-L-serine + H2O = L-serine + phosphate [RHEA:21208]
  O-phospho-D-serine + H2O = D-serine + phosphate [RHEA:24873]
